A KEGG organism pathway
Organism: Laccaria bicolor (Eukaryotes > Fungi > Basidiomycetes > Agaricomycetes)
The steps and any description are KEGG's general ones. This genome's genes are matched to them by orthology.

## Reaction sequence 1
Step 1: D-Fructose 6-phosphate => D-Glucosamine 6-phosphate. L-Glutamine + D-Fructose 6-phosphate <=> L-Glutamate + D-Glucosamine 6-phosphate (R00768, EC 2.6.1.16). Catalysed by glutamine---fructose-6-phosphate transaminase (isomerizing): LACBIDRAFT_291192.
Step 2: D-Glucosamine 6-phosphate => N-Acetyl-D-glucosamine 6-phosphate. Acetyl-CoA + D-Glucosamine 6-phosphate <=> CoA + N-Acetyl-D-glucosamine 6-phosphate (R02058, EC 2.3.1.4). Catalysed by glucosamine-phosphate N-acetyltransferase: LACBIDRAFT_154298, LACBIDRAFT_235009.
Step 3: N-Acetyl-D-glucosamine 6-phosphate <=> N-Acetyl-alpha-D-glucosamine 1-phosphate (R08193, EC 5.4.2.3). Catalysed by phosphoacetylglucosamine mutase: LACBIDRAFT_300616.
Step 4: N-Acetyl-alpha-D-glucosamine 1-phosphate => UDP-N-acetyl-alpha-D-glucosamine. UTP + N-Acetyl-alpha-D-glucosamine 1-phosphate <=> Diphosphate + UDP-N-acetyl-alpha-D-glucosamine (R00416, EC 2.7.7.23). Catalysed by UDP-N-acetylglucosamine/UDP-N-acetylgalactosamine diphosphorylase: LACBIDRAFT_181872.

## Reaction sequence 2
Step 1: alpha-D-Glucose => alpha-D-Glucose 6-phosphate. ATP + alpha-D-Glucose <=> ADP + alpha-D-Glucose 6-phosphate (R01786, EC 2.7.1.1). Catalysed by hexokinase: LACBIDRAFT_184098, LACBIDRAFT_312018.
Step 2: alpha-D-Glucose 6-phosphate <=> D-Glucose 1-phosphate. D-Glucose 1-phosphate <=> alpha-D-Glucose 6-phosphate (R00959, EC 5.4.2.2). Catalysed by phosphoglucomutase: LACBIDRAFT_305339.
Step 3: D-Glucose 1-phosphate <=> UDP-glucose. UTP + D-Glucose 1-phosphate <=> Diphosphate + UDP-glucose (R00289, EC 2.7.7.9). Catalysed by UTP--glucose-1-phosphate uridylyltransferase: LACBIDRAFT_184494, LACBIDRAFT_296245.

## Reaction sequence 3
Step 1: D-Mannose => D-Mannose 6-phosphate. ATP + D-Mannose <=> ADP + D-Mannose 6-phosphate (R01326, EC 2.7.1.1). Catalysed by hexokinase: LACBIDRAFT_184098, LACBIDRAFT_312018.
Step 2: D-Mannose 6-phosphate <=> D-Mannose 1-phosphate (R01818, EC 5.4.2.8). Catalysed by phosphomannomutase: ALG4 (LACBIDRAFT_329533).
Step 3: D-Mannose 1-phosphate <=> GDP-mannose. GTP + D-Mannose 1-phosphate <=> Diphosphate + GDP-mannose (R00885, EC 2.7.7.13). Catalysed by mannose-1-phosphate guanylyltransferase: LACBIDRAFT_245914.

## Reaction sequence 4
Step 1: alpha-D-Galactose => alpha-D-Galactose 1-phosphate. ATP + alpha-D-Galactose <=> ADP + alpha-D-Galactose 1-phosphate (R01092, EC 2.7.1.6). Catalysed by galactokinase: LACBIDRAFT_251636.
Step 2: alpha-D-Galactose 1-phosphate <=> UDP-alpha-D-galactose. UDP-glucose + alpha-D-Galactose 1-phosphate <=> D-Glucose 1-phosphate + UDP-alpha-D-galactose (R00955, EC 2.7.7.12). Catalysed by UDPglucose--hexose-1-phosphate uridylyltransferase: LACBIDRAFT_247525.

## Reaction sequence 5 (genes listed for only part of it)
Step 1: UDP-glucose => UDP-glucuronate. UDP-glucose + H2O + 2 NAD+ <=> UDP-glucuronate + 2 NADH + 2 H+ (R00286, EC 1.1.1.22). Catalysed by UDPglucose 6-dehydrogenase: LACBIDRAFT_317263.
Step 2: UDP-glucuronate => UDP-D-xylose. UDP-glucuronate <=> UDP-D-xylose + CO2 (R01384, EC 4.1.1.35). Catalysed by UDP-glucuronate decarboxylase: LACBIDRAFT_309627.
Step 3: UDP-D-xylose <=> UDP-L-arabinose. Reaction R01473. No gene is listed for this step.

## Further reactions
* N-Acetyl-alpha-D-galactosamine 1-phosphate <=> UDP-N-acetyl-D-galactosamine. UTP + N-Acetyl-alpha-D-galactosamine 1-phosphate <=> Diphosphate + UDP-N-acetyl-D-galactosamine (R10183, EC 2.7.7.83). Catalysed by UDP-N-acetylglucosamine/UDP-N-acetylgalactosamine diphosphorylase: LACBIDRAFT_181872.
* D-Fructose 6-phosphate <=> D-Mannose 6-phosphate. D-Mannose 6-phosphate <=> D-Fructose 6-phosphate (R00772, EC 5.3.1.8). Catalysed by mannose-6-phosphate isomerase: LACBIDRAFT_256137.
* UDP-glucose <=> UDP-alpha-D-galactose (R00291, EC 5.1.3.2). Catalysed by UDP-glucose 4-epimerase: LACBIDRAFT_301332.
* UDP-N-acetyl-alpha-D-glucosamine => Chitin. UDP-N-acetyl-alpha-D-glucosamine + Chitin <=> UDP + Chitin (R02335, EC 2.4.1.16). Catalysed by chitin synthase: LACBIDRAFT_145387, LACBIDRAFT_181144, LACBIDRAFT_186476, LACBIDRAFT_187522, LACBIDRAFT_188623, LACBIDRAFT_239741, LACBIDRAFT_243532, LACBIDRAFT_246643, LACBIDRAFT_247128, LACBIDRAFT_253791.
* Chitin => N-Acetyl-D-glucosamine. Chitin + H2O <=> N-Acetyl-D-glucosamine + Chitin (R01206, EC 3.2.1.14). Catalysed by chitinase: LACBIDRAFT_180319, LACBIDRAFT_191848, LACBIDRAFT_231399, LACBIDRAFT_246746, LACBIDRAFT_246840, LACBIDRAFT_301747, LACBIDRAFT_310136, LACBIDRAFT_317003.
* D-Glucosamine => D-Glucosamine 6-phosphate. ATP + D-Glucosamine <=> ADP + D-Glucosamine 6-phosphate (R01961, EC 2.7.1.1). Catalysed by hexokinase: LACBIDRAFT_184098, LACBIDRAFT_312018.
* Chitin => Chitosan. Chitin + n H2O <=> Chitosan + n Acetate (R02333, EC 3.5.1.41). Catalysed by chitin deacetylase: LACBIDRAFT_229432, LACBIDRAFT_253895, LACBIDRAFT_311791.
* Chitin => Chitobiose. Chitin + H2O <=> Chitobiose + Chitin (R02334, EC 3.2.1.14). Catalysed by chitinase: LACBIDRAFT_180319, LACBIDRAFT_191848, LACBIDRAFT_231399, LACBIDRAFT_246746, LACBIDRAFT_246840, LACBIDRAFT_301747, LACBIDRAFT_310136, LACBIDRAFT_317003.
* Chitobiose => N-Acetyl-D-glucosamine. Chitobiose + H2O <=> 2 N-Acetyl-D-glucosamine (R00022, EC 3.2.1.52). Catalysed by hexosaminidase: LACBIDRAFT_182604.
* alpha-D-Glucose 6-phosphate <=> beta-D-Fructose 6-phosphate (R02740, EC 5.3.1.9). Catalysed by glucose-6-phosphate isomerase: LACBIDRAFT_320024.
* alpha-D-Glucose 6-phosphate <=> D-Fructose 6-phosphate (R13199, EC 5.3.1.9). Catalysed by glucose-6-phosphate isomerase: LACBIDRAFT_320024.
* D-Fructose => D-Fructose 6-phosphate. ATP + D-Fructose <=> ADP + D-Fructose 6-phosphate (R00760, EC 2.7.1.1). Catalysed by hexokinase: LACBIDRAFT_184098, LACBIDRAFT_312018.

The pathway described above: Amino sugar and nucleotide sugar metabolism - Laccaria bicolor
KEGG pathway lbc00520
Class: Metabolism > Glycan biosynthesis and metabolism

## Modules complete in this genome
* UDP-Glc biosynthesis, Glc => UDP-Glc (M00549)
* UDP-Gal biosynthesis, Gal => UDP-Gal (M00554)
* UDP-GlcNAc biosynthesis, eukaryotes, Fru-6P => UDP-GlcNAc (M00892)
* GDP-Man biosynthesis, Man => GDP-Man (M01015)
* GDP-Man biosynthesis, Fru-6P => GDP-Man (M01000)
